Galactose metabolism in Kocuria rosea subsp. polaris

Class: Carbohydrate metabolism. Proteins placed by automatic annotation (unreviewed entries).

Member: UDP-glucose--hexose-1-phosphate uridylyltransferase (EC 2.7.7.12). Genes: GY22_14860 (A0A0A6VS15), GY22_06455 (A0A0A6VU88)
  alpha-D-galactose 1-phosphate + UDP-alpha-D-glucose = alpha-D-glucose 1-phosphate + UDP-alpha-D-galactose [RHEA:13989]
Member: UDP-glucose 4-epimerase (EC 5.1.3.2). Genes: GY22_14870 (A0A0A6VPI6), GY22_11210 (A0A0A6VSG8)
  UDP-alpha-D-glucose = UDP-alpha-D-galactose [RHEA:22168]
